# External stimuli response > light > UV-A/blue light > zeitlupe-mediated photoperception > regulator protein (GIGANTEA)

Organism: Glycine max
Source: MapMan bin assignment (PLAZA 5.0)

Genes assigned to this bin (3):
- E2 (protein GIGANTEA)
- LOC100781641 (protein GIGANTEA)
- GIGANTEA (protein GIGANTEA)

Identifier: 26.1.2.3.2
Parent bin: External stimuli response > light > UV-A/blue light > zeitlupe-mediated photoperception
